A KEGG organism pathway
Organism: Corynebacterium yudongzhengii (Prokaryotes > Bacteria > Actinomycetota > Corynebacterium)
Derived from the reference map by orthology, which does not show that the pathway is active here.
Only part of this genome's gene assignments is listed here.

Reactions
* trans-3-Chloro-2-propene-1-ol => trans-3-Chloroallyl aldehyde. trans-3-Chloro-2-propene-1-ol + NAD+ <=> trans-3-Chloroallyl aldehyde + NADH + H+ (R05233, EC 1.1.1.1). Catalysed by alcohol dehydrogenase, propanol-preferring: C3B44_07405.
* cis-3-Chloro-2-propene-1-ol => cis-3-Chloroallyl aldehyde. cis-3-Chloro-2-propene-1-ol + NAD+ <=> cis-3-Chloroallyl aldehyde + NADH + H+ (R05234, EC 1.1.1.1). Catalysed by alcohol dehydrogenase, propanol-preferring: C3B44_07405.

Name of this pathway: Chloroalkane and chloroalkene degradation - Corynebacterium yudongzhengii
KEGG pathway cyz00625
Class: Metabolism > Xenobiotics biodegradation and metabolism
